MapMan bin: Protein biosynthesis > ribosome biogenesis > large ribosomal subunit (LSU) > LSU processome > 60S ribosomal subunit cytoplasmic maturation > maturation factor (NSA2)
Species: Carpinus fangiana
Database: MapMan bin assignment (PLAZA 5.0)
Identifier: 17.1.2.2.3.3
Parent bin: Protein biosynthesis > ribosome biogenesis > large ribosomal subunit (LSU) > LSU processome > 60S ribosomal subunit cytoplasmic maturation

Genes assigned to this bin (2):
- Cfa010504
- Cfa024104
